RNA processing > RNA modification > mRNA methylation > adenosine N6-methylation > adenosine N6-methyltransferase complex > regulatory component FIP37
Fragaria vesca, MapMan bin assignment (PLAZA 5.0)

Identifier: 16.5.8.1.1.3
Parent bin: RNA processing > RNA modification > mRNA methylation > adenosine N6-methylation > adenosine N6-methyltransferase complex

Genes assigned to this bin (1):
- FvH4_5g05840
